FMN biosynthesis in Actinomyces graevenitzii C83

Class: Cofactor biosynthesis. Proteins placed by automatic annotation (unreviewed entries).

Sub-pathway: FMN from riboflavin (ATP route)
Step 1 of 1: riboflavin kinase (EC 2.7.1.26); FAD synthase (EC 2.7.7.2). Genes: HMPREF0045_00232 (G9PCV3)
  riboflavin + ATP = FMN + ADP + H(+) [RHEA:14357]
  FMN + ATP + H(+) = FAD + diphosphate [RHEA:17237]
